Predicted complex LYPLA2-PREP
Organism: Homo sapiens
Complex Portal accession: CPX-18246

Components:
- LYPLA2 (Acyl-protein thioesterase 2, UniProt O95372)
- PREP (Prolyl endopeptidase, UniProt P48147)

hu.MAP: huMAP3_09864.1
Evidence: machine learning method evidence used in automatic assertion (ECO:0008004)